One subsystem of Pnalgiovense (Penicillium-GEMs), a genome-scale metabolic model of Penicillium nalgiovense: 3 reactions and 1 gene.
The model file names no subsystems; reactions are grouped by the subsystem or pathway that their identifiers have in BiGG, VMH, KEGG or MetaCyc, so a group may be only a fragment of its pathway.

1. no name ENZRXN1G-332
   malonyl-CoA + H+ + a stearoyl-[acp] => CoA + a 3-oxo-arachidoyl-[acp] + CO2  (CCO-CYTOSOL)
   Genes: PENSP3T00000011378

2. no name ENZRXN-16075
   a lignoceroyl-[acp] + H+ + malonyl-CoA => a 3-oxo-cerotoyl-[acp] + CoA + CO2  (CCO-CYTOSOL)
   Genes: PENSP3T00000011378

3. no name ENZRXN1G-336
   H+ + malonyl-CoA + an arachidoyl-[acp] => a 3-oxo-behenoyl-[acp] + CoA + CO2  (CCO-CYTOSOL)
   Genes: PENSP3T00000011378

Subsystem: superpathway of mycolate biosynthesis